Paraburkholderia_fungorum_MAG_01_testmultiplegenomes (TheMEMOLab/SalmonMicrobialGenomeAtlas_SMGA): Exchange and demand reactions
Organism: Paraburkholderia fungorum
5 reactions.

Boundary reactions, cytosol, both ways: S-Adenosyl-4-methylthio-2-oxobutanoate.
Boundary reactions, extracellular space, both ways: Methane; L Cystine; Enterochelin; Fe-enterobactin.